Organism: Talaromyces marneffei ATCC 18224. Proteins placed by automatic annotation (unreviewed entries).

Other members. Genes: PMAA_018020 (B6Q205), PMAA_018250 (B6Q2F9), PMAA_019720 (B6Q3G5), PMAA_022090 (B6Q4Y1), PMAA_016710 (B6Q7Y9), PMAA_072050 (B6Q9N9), PMAA_074120 (B6QAW1), PMAA_074510 (B6QB70), PMAA_075770 (B6QBY6), PMAA_089670 (B6QEM6), PMAA_084710 (B6QG84), PMAA_085140 (B6QGD2), PMAA_056320 (B6QL64), PMAA_058070 (B6QLQ1), PMAA_041180 (B6QQE0), PMAA_001040 (B6QSB9), PMAA_002450 (B6QSI6), PMAA_011380 (B6QV66)

Pathway: glycosylphosphatidylinositol-anchor biosynthesis (glycolipid biosynthesis) in Talaromyces marneffei ATCC 18224.
